One subsystem of KBase model GCF_000013725.1, a genome-scale metabolic model of Methanococcoides burtonii DSM 6242: 3 reactions and 3 genes.
The model file names no subsystems; reactions are grouped by the subsystem or pathway that their identifiers have in BiGG, VMH, KEGG or MetaCyc, so a group may be only a fragment of its pathway.

reaction | equation | compartment | EC | gene rule | PMID
H2Ot5 | H2O [cytosol] -> H2O [extracellular space] | several | - | - | -
GLUt2 | L-Glutamate [extracellular space] + H+ [extracellular space] <-> L-Glutamate [cytosol] + H+ [cytosol] | several | - | MBUR_RS05255 | -
L-lysine transport out via proton antiport reversible | L-Lysine [cytosol] + H+ [extracellular space] <-> L-Lysine [extracellular space] + H+ [cytosol] | several | - | MBUR_RS04570 and MBUR_RS04955 | -

Subsystem: Transport, Vacuolar